One subsystem of KBase model GCF_000473305.1, a genome-scale metabolic model of Bacteroidales bacterium CF: 42 reactions and 8 genes.
The model file names no subsystems; reactions are grouped by the subsystem or pathway that their identifiers have in BiGG, VMH, KEGG or MetaCyc, so a group may be only a fragment of its pathway.

reaction | equation | compartment | EC | gene rule | PMID
Glycerophosphodiester phosphodiesterase (Glycerophosphoglycerol) | H2O + Glycerophosphoglycerol => H+ + Glycerol-3-phosphate + Glycerol | cytosol | 3.1.4.46 | BRDCF_RS02035 | -
sn-Glycerol-3-phosphate:NADP+ 2-oxidoreductase | NADP + Glycerol-3-phosphate <=> NADPH + H+ + Glycerone-phosphate | cytosol | 1.1.1.94 | BRDCF_RS04575 | -
sn-Glycerol-3-phosphate:NAD+ 2-oxidoreductase | NAD + Glycerol-3-phosphate <=> NADH + H+ + Glycerone-phosphate | cytosol | 1.1.1.8, 1.1.1.94 | BRDCF_RS04575 | -
glycerol-3-phosphate acyltransferase (C18:0) | H+ + Glycerol-3-phosphate + Octadecanoyl-ACP => ACP + 1-octadecanoyl-sn-glycerol 3-phosphate | cytosol | 2.3.1.15 | BRDCF_RS04245 | -
1-octadecanoyl-sn-glycerol 3-phosphate O-acyltransferase (n-C18:0) | 2 H+ + Octadecanoyl-ACP + 1-octadecanoyl-sn-glycerol 3-phosphate => ACP + 1,2-dioctadecanoyl-sn-glycerol 3-phosphate | cytosol | 2.3.1.51 | BRDCF_RS06215 | -
CDP-diacylglycerol synthetase (n-C18:0) | CTP + 1,2-dioctadecanoyl-sn-glycerol 3-phosphate <=> PPi + H+ + CDP-1,2-dioctadecanoylglycerol | cytosol | 2.7.7.41 | BRDCF_RS06945 and BRDCF_RS11250 | -
Phosphatidylserine syntase (n-C18:0) | L-Serine + CDP-1,2-dioctadecanoylglycerol => CMP + 2 H+ + phosphatidylserine dioctadecanoyl | cytosol | 2.7.8.8 | BRDCF_RS05835 | -
Phosphatidylserine decarboxylase (n-C18:0) | 2 H+ + phosphatidylserine dioctadecanoyl <=> CO2 + phosphatidylethanolamine dioctadecanoyl | cytosol | 4.1.1.65 | BRDCF_RS06950 | -
cardiolipin hydrolase (periplasm, n-C18:0) | 1,2-dioctadecanoyl-sn-glycerol 3-phosphate + Phosphatidylglycerol dioctadecanoyl => H2O + cardiolipin tetraoctadecanoyl | cytosol | - | - | -
cardiolipin synthase (periplasmic, n-C18:0) | Glycerol + cardiolipin tetraoctadecanoyl => 2 Phosphatidylglycerol dioctadecanoyl | cytosol | - | - | -
glycerol-3-phosphate acyltransferase (C12:0) | Glycerol-3-phosphate + Dodecanoyl-ACP => ACP + 1-dodecanoyl-sn-glycerol 3-phosphate | cytosol | 2.3.1.15 | BRDCF_RS04245 | -
1-tetradecanoyl-sn-glycerol 3-phosphate O-acyltransferase (n-C12:0) | H+ + Dodecanoyl-ACP + 1-dodecanoyl-sn-glycerol 3-phosphate => ACP + 1,2-didodecanoyl-sn-glycerol 3-phosphate | cytosol | 2.3.1.51 | BRDCF_RS06215 | -
CDP-diacylglycerol synthetase (n-C12:0) | CTP + 1,2-didodecanoyl-sn-glycerol 3-phosphate <=> PPi + H+ + CDP-1,2-didodecanoylglycerol | cytosol | 2.7.7.41 | BRDCF_RS06945 and BRDCF_RS11250 | -
Phosphatidylserine syntase (n-C12:0) | L-Serine + CDP-1,2-didodecanoylglycerol => CMP + 2 H+ + phosphatidylserine didodecanoyl | cytosol | 2.7.8.8 | BRDCF_RS05835 | -
Phosphatidylserine decarboxylase (n-C12:0) | 2 H+ + phosphatidylserine didodecanoyl <=> CO2 + phosphatidylethanolamine didodecanoyl | cytosol | 4.1.1.65 | BRDCF_RS06950 | -
glycerol-3-phosphate acyltransferase (C14:0) | Glycerol-3-phosphate + Myristoyl-ACP => ACP + 1-tetradecanoyl-sn-glycerol 3-phosphate | cytosol | 2.3.1.15 | BRDCF_RS04245 | -
1-tetradecanoyl-sn-glycerol 3-phosphate O-acyltransferase (n-C14:0) | H+ + Myristoyl-ACP + 1-tetradecanoyl-sn-glycerol 3-phosphate => ACP + 1,2-ditetradecanoyl-sn-glycerol 3-phosphate | cytosol | 2.3.1.51 | BRDCF_RS06215 | -
CDP-diacylglycerol synthetase (n-C14:0) | CTP + 1,2-ditetradecanoyl-sn-glycerol 3-phosphate <=> PPi + H+ + CDP-1,2-ditetradecanoylglycerol | cytosol | 2.7.7.41 | BRDCF_RS06945 and BRDCF_RS11250 | -
Phosphatidylserine syntase (n-C14:0) | L-Serine + CDP-1,2-ditetradecanoylglycerol => CMP + 2 H+ + phosphatidylserine ditetradecanoyl | cytosol | 2.7.8.8 | BRDCF_RS05835 | -
Phosphatidylserine decarboxylase (n-C14:0) | 2 H+ + phosphatidylserine ditetradecanoyl <=> CO2 + phosphatidylethanolamine ditetradecanoyl | cytosol | 4.1.1.65 | BRDCF_RS06950 | -
glycerol-3-phosphate acyltransferase (C18:1) | 2 H+ + Glycerol-3-phosphate + Octadecenoyl-ACP => ACP + 1-octadec-11-enoyl-sn-glycerol 3-phosphate | cytosol | 2.3.1.15 | BRDCF_RS04245 | -
1-octadec-7-enoyl-sn-glycerol 3-phosphate O-acyltransferase (n-C18:1) | H+ + Octadecenoyl-ACP + 1-octadec-11-enoyl-sn-glycerol 3-phosphate => ACP + 1,2-dioctadec-11-enoyl-sn-glycerol 3-phosphate | cytosol | 2.3.1.51 | BRDCF_RS06215 | -
CDP-diacylglycerol synthetase (n-C18:1) | CTP + 1,2-dioctadec-11-enoyl-sn-glycerol 3-phosphate <=> PPi + H+ + CDP-1,2-dioctadec-11-enoylglycerol | cytosol | 2.7.7.41 | BRDCF_RS06945 and BRDCF_RS11250 | -
Phosphatidylserine syntase (n-C18:1) | L-Serine + CDP-1,2-dioctadec-11-enoylglycerol => CMP + 2 H+ + phosphatidylserine dioctadec-11-enoyl | cytosol | 2.7.8.8 | BRDCF_RS05835 | -
Phosphatidylserine decarboxylase (n-C18:1) | 2 H+ + phosphatidylserine dioctadec-11-enoyl <=> CO2 + phosphatidylethanolamine dioctadec-11-enoyl | cytosol | 4.1.1.65 | BRDCF_RS06950 | -
glycerol-3-phosphate acyltransferase (C14:1) | 2 H+ + Glycerol-3-phosphate + Tetradecenoyl-ACP => ACP + 1-tetradec-7-enoyl-sn-glycerol 3-phosphate | cytosol | 2.3.1.15 | BRDCF_RS04245 | -
1-tetradec-7-enoyl-sn-glycerol 3-phosphate O-acyltransferase (n-C14:1) | H+ + Tetradecenoyl-ACP + 1-tetradec-7-enoyl-sn-glycerol 3-phosphate => ACP + 1,2-ditetradec-7-enoyl-sn-glycerol 3-phosphate | cytosol | 2.3.1.51 | BRDCF_RS06215 | -
CDP-diacylglycerol synthetase (n-C14:1) | CTP + 1,2-ditetradec-7-enoyl-sn-glycerol 3-phosphate <=> PPi + H+ + CDP-1,2-ditetradec-7-enoylglycerol | cytosol | 2.7.7.41 | BRDCF_RS06945 and BRDCF_RS11250 | -
Phosphatidylserine syntase (n-C14:1) | L-Serine + CDP-1,2-ditetradec-7-enoylglycerol => CMP + 2 H+ + phosphatidylserine ditetradec-7-enoyl | cytosol | 2.7.8.8 | BRDCF_RS05835 | -
Phosphatidylserine decarboxylase (n-C14:1) | 2 H+ + phosphatidylserine ditetradec-7-enoyl <=> CO2 + phosphatidylethanolamine ditetradec-7-enoyl | cytosol | 4.1.1.65 | BRDCF_RS06950 | -
glycerol-3-phosphate acyltransferase (C16:1) | 2 H+ + Glycerol-3-phosphate + Hexadecenoyl-ACP => ACP + 1-hexadec-9-enoyl-sn-glycerol 3-phosphate | cytosol | 2.3.1.15 | BRDCF_RS04245 | -
1-hexadec-7-enoyl-sn-glycerol 3-phosphate O-acyltransferase (n-C16:1) | H+ + Hexadecenoyl-ACP + 1-hexadec-9-enoyl-sn-glycerol 3-phosphate => ACP + 1,2-dihexadec-9-enoyl-sn-glycerol 3-phosphate | cytosol | 2.3.1.51 | BRDCF_RS06215 | -
CDP-diacylglycerol synthetase (n-C16:1) | CTP + 1,2-dihexadec-9-enoyl-sn-glycerol 3-phosphate <=> PPi + H+ + CDP-1,2-dihexadec-9-enoylglycerol | cytosol | 2.7.7.41 | BRDCF_RS06945 and BRDCF_RS11250 | -
Phosphatidylserine syntase (n-C16:1) | L-Serine + CDP-1,2-dihexadec-9-enoylglycerol => CMP + 2 H+ + phosphatidylserine dihexadec-9-enoyl | cytosol | 2.7.8.8 | BRDCF_RS05835 | -
Phosphatidylserine decarboxylase (n-C16:1) | 2 H+ + phosphatidylserine dihexadec-9-enoyl <=> CO2 + phosphatidylethanolamine dihexadec-9enoyl | cytosol | 4.1.1.65 | BRDCF_RS06950 | -
glycerol-3-phosphate acyltransferase (C16:0) | 2 H+ + Glycerol-3-phosphate + Palmitoyl-ACP => ACP + 1-hexadecanoyl-sn-glycerol 3-phosphate | cytosol | 2.3.1.15 | BRDCF_RS04245 | -
1-hexadecanoyl-sn-glycerol 3-phosphate O-acyltransferase (n-C16:0) | H+ + Palmitoyl-ACP + 1-hexadecanoyl-sn-glycerol 3-phosphate => ACP + 1,2-dihexadecanoyl-sn-glycerol 3-phosphate | cytosol | 2.3.1.51 | BRDCF_RS06215 | -
CDP-diacylglycerol synthetase (n-C16:0) | CTP + 1,2-dihexadecanoyl-sn-glycerol 3-phosphate <=> PPi + H+ + CDP-1,2-dihexadecanoylglycerol | cytosol | 2.7.7.41 | BRDCF_RS06945 and BRDCF_RS11250 | -
Phosphatidylserine syntase (n-C16:0) | L-Serine + CDP-1,2-dihexadecanoylglycerol => CMP + 2 H+ + phosphatidylserine dihexadecanoyl | cytosol | 2.7.8.8 | BRDCF_RS05835 | -
Phosphatidylserine decarboxylase (n-C16:0) | 2 H+ + phosphatidylserine dihexadecanoyl <=> CO2 + phosphatidylethanolamine dihexadecanoyl | cytosol | 4.1.1.65 | BRDCF_RS06950 | -
sn-Glycero-3-phosphocholine glycerophosphohydrolase | H2O + Glycerophosphocholine => H+ + Glycerol-3-phosphate + Choline | cytosol | 3.1.4.2, 3.1.4.46 | BRDCF_RS02035 | -
sn-Glycero-3-phosphoethanolamine glycerophosphohydrolase | H2O + Glycerophosphoethanolamine => H+ + Glycerol-3-phosphate + Aminoethanol | cytosol | 3.1.4.2, 3.1.4.46 | BRDCF_RS02035 | -

Subsystem: Glycerophospholipid metabolism